Organism: Paraburkholderia monticola. Proteins placed by automatic annotation (unreviewed entries).

Member: glucose-1-phosphate adenylyltransferase (EC 2.7.7.27). Genes: glgC (CI15_01680, A0A149Q204)
  alpha-D-glucose 1-phosphate + ATP + H(+) = ADP-alpha-D-glucose + diphosphate [RHEA:12120]
Member: starch synthase (EC 2.4.1.21). Genes: glgA (CI15_01685, A0A149Q1V2)
  [(1->4)-alpha-D-glucosyl](n) + ADP-alpha-D-glucose = [(1->4)-alpha-D-glucosyl](n+1) + ADP + H(+) [RHEA:18189]
Other members. Genes: glgB (CI15_12675, A0A149PTF4)

Pathway: glycogen biosynthesis (glycan biosynthesis) in Paraburkholderia monticola.
